Organism: Magnolia biondii
Source: MapMan bin assignment (PLAZA 5.0)

Genes assigned to this bin (1):
- MBI07_g08903_MAGBIO

MapMan bin: Protein biosynthesis > translation initiation > Pre-Initiation Complex (PIC) module > eIF2 Met-tRNA binding factor activity > eIF2-alpha kinase co-activator (ILITHYIA/GCN1)
Identifier: 17.4.1.2.6
Parent bin: Protein biosynthesis > translation initiation > Pre-Initiation Complex (PIC) module > eIF2 Met-tRNA binding factor activity
